Organism: Sphingosinithalassobacter tenebrarum zrk23, genome GCF_011057975.1 (Alphaproteobacteria); 2 of 2 orthologous groups of one pathway present.

- AdhE, Succinate-semialdehyde dehydrogenase (COG1012; EC 1.2.1.16): G5C33_RS03020 (WP_165325863.1, 489 aa), G5C33_RS10465 (WP_165327161.1, 477 aa), G5C33_RS10570 (WP_165327179.1, 459 aa), G5C33_RS10770 (WP_165327213.1, 523 aa), G5C33_RS12135 (WP_165327452.1, 471 aa), G5C33_RS13790 (WP_165327752.1, 497 aa), G5C33_RS14020 (WP_165327796.1, 482 aa), G5C33_RS14335 (WP_165327853.1, 474 aa), G5C33_RS15570 (WP_165327982.1, 488 aa), G5C33_RS17070 (WP_165328241.1, 498 aa), G5C33_RS18210 (WP_165328447.1, 489 aa)
  (1) succinate semialdehyde + NADP(+) + H2O = succinate + NADPH + 2 H(+). (2) succinate semialdehyde + NAD(+) + H2O = succinate + NADH + 2 H(+)
- PutA, Proline dehydrogenase (COG0506; EC 1.5.5.2): G5C33_RS17100 (WP_165328246.1, 1007 aa)
  L-proline + a quinone = (S)-1-pyrroline-5-carboxylate + a quinol + H(+)

Pathway or system: Proline degradation.
